L-arginine degradation via AST pathway in Microvirgula aerodenitrificans

Class: Amino-acid degradation. Proteins placed by automatic annotation (unreviewed entries).

Sub-pathway: L-glutamate and succinate from L-arginine
Step 2 of 5: N-succinylarginine dihydrolase (EC 3.5.3.23). Genes: astB (DAI18_01110, A0A2U3THA7)
  N(2)-succinyl-L-arginine + 2 H2O + 2 H(+) = N(2)-succinyl-L-ornithine + 2 NH4(+) + CO2 [RHEA:19533]
Step 4 of 5: succinylglutamate-semialdehyde dehydrogenase (EC 1.2.1.71). Genes: astD (DAI18_01115, A0A2U3THA8)
  N-succinyl-L-glutamate 5-semialdehyde + NAD(+) + H2O = N-succinyl-L-glutamate + NADH + 2 H(+) [RHEA:10812]
Step 5 of 5: succinylglutamate desuccinylase (EC 3.5.1.96). Genes: astE (DAI18_10760, A0A2S0PAW1)
  N-succinyl-L-glutamate + H2O = L-glutamate + succinate [RHEA:15169]
